# Methane metabolism - Enterobacter sp. FY-07
KEGG pathway enf00680
Organism: Enterobacter sp. FY-07 (Prokaryotes > Bacteria > Enterobacteria > Enterobacter)
Projected from a reference pathway through KEGG orthologs, so not all of it need apply to this organism.
Class: Metabolism > Energy metabolism

Methane is metabolized principally by methanotrophs and methanogens in the global carbon cycle. Methanotrophs consume methane as the only source of carbon, while methanogens produce methane as a metabolic byproduct. Methylotrophs, which are microorganisms that can obtain energy for growth by oxidizing one-carbon compounds, such as methanol and methane, are situated between methanotrophs and methanogens. Methanogens can obtain energy for growth by converting a limited number of substrates to methane under anaerobic conditions. Three types of methanogenic pathways are known: CO2 to methane, methanol to methane, and acetate to methane. Methanogens use 2-mercaptoethanesulfonate (CoM; coenzyme M) as the terminal methyl carrier in methanogenesis and have four enzymes for CoM biosynthesis. Coenzyme B-Coenzyme M heterodisulfide reductase (Hdr), requiring for the final reaction steps of methanogenic pathway, is divided into two types: cytoplasmic HdrABC in most methanogens and membrane-bound HdrED in Methanosarcina species. In methanotrophs and methyltrophs methane is oxidized to form formaldehyde, which is at the diverging point for further oxidation to CO2 for energy source and assimilation for biosynthesis. There are three pathways that convert formaldehyde to C2 or C3 compounds: serine pathway, ribulose monophosphate pathway, and xylulose monophosphate pathway. The first two pathways are found in prokaryotes and the third is found in yeast. As a special case of methylotrophs, various amines can be used as carbon sources in trimethylamine metabolism.

Serine biosynthesis, glycerate-3P => serine (module M00020, complete in this genome):
Step 1: 3-Phospho-D-glycerate => 3-Phosphonooxypyruvate. 3-Phospho-D-glycerate + NAD+ <=> 3-Phosphonooxypyruvate + NADH + H+ (R01513, EC 1.1.1.95). Catalysed by D-3-phosphoglycerate dehydrogenase / 2-oxoglutarate reductase: serA (AKI40_3071), serA (AKI40_0834).
Step 2: 3-Phosphonooxypyruvate => O-Phospho-L-serine. O-Phospho-L-serine + 2-Oxoglutarate <=> 3-Phosphonooxypyruvate + L-Glutamate (R04173, EC 2.6.1.52). Catalysed by phosphoserine aminotransferase: serC (AKI40_2392).
Step 3: O-Phospho-L-serine => L-Serine. O-Phospho-L-serine + H2O <=> L-Serine + Orthophosphate (R00582, EC 3.1.3.3). Catalysed by phosphoserine phosphatase: serB (AKI40_4282).

Formaldehyde assimilation, xylulose monophosphate pathway (module M00344, partly present):
Step 1: Formaldehyde => Glycerone. Reaction R01440. No gene is listed for this step.
Step 2: Glycerone => Glycerone phosphate. Reaction R01011. No gene is listed for this step.
Step 3: Glycerone phosphate <=> D-Fructose 1,6-bisphosphate. D-Fructose 1,6-bisphosphate <=> Glycerone phosphate + D-Glyceraldehyde 3-phosphate (R01068, EC 4.1.2.13). Catalysed by fructose-bisphosphate aldolase, class II: fbaA (AKI40_0828), AKI40_4595; fructose-bisphosphate aldolase, class I: AKI40_1706.
Step 4: D-Fructose 1,6-bisphosphate => D-Fructose 6-phosphate. D-Fructose 1,6-bisphosphate + H2O <=> D-Fructose 6-phosphate + Orthophosphate (R00762, EC 3.1.3.11). Catalysed by fructose-1,6-bisphosphatase II: glpX (AKI40_4858); fructose-1,6-bisphosphatase I: AKI40_4472.

Further reactions:
* Glycine => L-Serine. 5,10-Methylenetetrahydrofolate + Glycine + H2O <=> Tetrahydrofolate + L-Serine (R00945, EC 2.1.2.1). Catalysed by glycine hydroxymethyltransferase: glyA (AKI40_1317).
* 2-Phospho-D-glycerate <=> Phosphoenolpyruvate. 2-Phospho-D-glycerate <=> Phosphoenolpyruvate + H2O (R00658, EC 4.2.1.11). Catalysed by enolase 1/2/3: AKI40_4050.
* Phosphoenolpyruvate => Oxaloacetate. Orthophosphate + Oxaloacetate <=> H2O + Phosphoenolpyruvate + CO2 (R00345, EC 4.1.1.31). Catalysed by phosphoenolpyruvate carboxylase: ppc (AKI40_4836).
* Oxaloacetate => (S)-Malate. (S)-Malate + NAD+ <=> Oxaloacetate + NADH + H+ (R00342, EC 1.1.1.37). Catalysed by malate dehydrogenase: mdh (AKI40_0551).
* Acetate <=> Acetyl phosphate. ATP + Acetate <=> ADP + Acetyl phosphate (R00315, EC 2.7.2.1). Catalysed by acetate kinase: AKI40_1564.
* Acetyl phosphate <=> Acetyl-CoA. Acetyl-CoA + Orthophosphate <=> CoA + Acetyl phosphate (R00230, EC 2.3.1.8). Catalysed by phosphate acetyltransferase: pta (AKI40_1562).
* Acetate <=> Acetyl-CoA. ATP + Acetate + CoA <=> AMP + Diphosphate + Acetyl-CoA (R00235, EC 6.2.1.1). Catalysed by acetyl-CoA synthetase: AKI40_4606.
* (2R)-3-Sulfolactate => 3-Sulfopyruvate. (2R)-3-Sulfolactate + NAD+ <=> 3-Sulfopyruvate + NADH + H+ (R07136, EC 1.1.1.37). Catalysed by malate dehydrogenase: mdh.
* D-Fructose 6-phosphate => D-Fructose 1,6-bisphosphate. ATP + D-Fructose 6-phosphate <=> ADP + D-Fructose 1,6-bisphosphate (R00756, EC 2.7.1.11). Catalysed by 6-phosphofructokinase 1: pfkA (AKI40_4866); 6-phosphofructokinase 2: AKI40_2744.
* L-Serine => 5,10-Methylenetetrahydromethanopterin. L-Serine + 5,6,7,8-Tetrahydromethanopterin <=> 5,10-Methylenetetrahydromethanopterin + Glycine + H2O (R09099, EC 2.1.2.1). Catalysed by glycine hydroxymethyltransferase: glyA.
* 2-Phospho-D-glycerate <=> 3-Phospho-D-glycerate (R01518, EC 5.4.2.11, 5.4.2.12). Catalysed by 2,3-bisphosphoglycerate-dependent phosphoglycerate mutase: gpmA (AKI40_2201); 2,3-bisphosphoglycerate-independent phosphoglycerate mutase: gpmI (AKI40_0137); 2,3-bisphosphoglycerate-dependent phosphoglycerate mutase: AKI40_4275.
* Formate => CO2. Formate + NAD+ <=> H+ + CO2 + NADH (R00519, EC 1.17.1.9). Catalysed by formate dehydrogenase major subunit: yrhE (AKI40_3440), AKI40_4897, fdoG (AKI40_4898); formate dehydrogenase iron-sulfur subunit: fdoH (AKI40_4899); formate dehydrogenase subunit gamma: AKI40_4900.
* CO2 => Formate. CO2 + Hydrogen <=> Formate (R12754, EC 1.17.98.5). Catalysed by formate dehydrogenase (hydrogenase) / hydrogen-dependent carbon dioxide reductase: fdhF (AKI40_4599), AKI40_4598, AKI40_1064.
* Pyruvate => Phosphoenolpyruvate. ATP + Pyruvate + H2O <=> AMP + Phosphoenolpyruvate + Orthophosphate (R00199, EC 2.7.9.2). Catalysed by pyruvate, water dikinase: AKI40_2765.
* S-(Hydroxymethyl)glutathione => S-Formylglutathione. S-(Hydroxymethyl)glutathione + NAD+ <=> S-Formylglutathione + NADH + H+ (R06983, EC 1.1.1.284). Catalysed by S-(hydroxymethyl)glutathione dehydrogenase / alcohol dehydrogenase: adhC (AKI40_3245).
* S-Formylglutathione => Formate. S-Formylglutathione + H2O <=> Formate + Glutathione (R00527, EC 3.1.2.12). Catalysed by S-formylglutathione hydrolase: AKI40_1659.

Compounds on the reference map, across all species:
CO2; Pyruvate; Acetyl-CoA; Acetate; Oxaloacetate; Glycine; Glyoxylate; Formate; L-Serine; Formaldehyde; Phosphoenolpyruvate; L-Tyrosine; D-Fructose 6-phosphate; Tetrahydrofolate; Glycerone phosphate; D-Glyceraldehyde 3-phosphate; Methanol; 5,10-Methylenetetrahydrofolate; (S)-Malate; Hydroxypyruvate; Glycerone; 3-Phospho-D-glycerate; D-Ribulose 5-phosphate; Methylamine; Acetyl phosphate; D-Xylulose 5-phosphate; CO; D-Glycerate; 2-Oxoadipate; D-Fructose 1,6-bisphosphate; Tyramine; Dimethylamine; Trimethylamine; Sulfoacetaldehyde; 2-Phospho-D-glycerate; Methanofuran; Coenzyme F420; Formylmethanofuran; O-Phospho-L-serine; S-Formylglutathione; N-Methyl-L-glutamate; Reduced coenzyme F420; Trimethylamine N-oxide; 5,6,7,8-Tetrahydromethanopterin; 5-Formyl-5,6,7,8-tetrahydromethanopterin; Methane; 3-Phosphonooxypyruvate; Coenzyme M; 2-(Methylthio)ethanesulfonate; 5,10-Methenyltetrahydromethanopterin; L-Malyl-CoA; 5,10-Methylenetetrahydromethanopterin; 5-Methyl-5,6,7,8-tetrahydromethanopterin; Coenzyme B; 5-Amino-6-(1-D-ribitylamino)uracil; Coenzyme M 7-mercaptoheptanoylthreonine-phosphate heterodisulfide; 3-Sulfopyruvate; D-arabino-Hex-3-ulose 6-phosphate; (2R)-O-Phospho-3-sulfolactate; (2R)-3-Sulfolactate; S-(Hydroxymethyl)glutathione; (R)-(Homo)2-citrate; 2-Oxopimelate; 2-Oxosuberate; 7-Oxoheptanoic acid; 7-Mercaptoheptanoic acid; 7-Mercaptoheptanoylthreonine; (-)-threo-Iso(homo)2-citrate; (R)-(Homo)3-citrate; (-)-threo-Iso(homo)3-citrate; 5-Methyl-H4SPT; Tetrahydrosarcinapterin; Coenzyme F420-3; Coenzyme F420-1; Coenzyme F420-0; 7,8-Didemethyl-8-hydroxy-5-deazariboflavin; (2S)-Lactyl-2-diphospho-5'-guanosine; (2S)-2-Phospholactate; cis-(Homo)2-aconitate; cis-(Homo)3-aconitate; gamma-Glutamyltyramine; (5-Formylfuran-3-yl)methyl phosphate; [5-(Aminomethyl)furan-3-yl]methyl phosphate; [5-(Aminomethyl)furan-3-yl]methyl diphosphate; (4-{4-[2-(gamma-L-Glutamylamino)ethyl]phenoxymethyl}furan-2-yl)methanamine; 5-Amino-5-(4-hydroxybenzyl)-6-(D-ribitylimino)-5,6-dihydrouracil; Dehydro coenzyme F420-0; Enolpyruvoyl-2-diphospho-5'-guanosine

Modules complete in this genome:
* Serine biosynthesis, glycerate-3P => serine (M00020)

Related pathways:
* Glycolysis / Gluconeogenesis; Pentose phosphate pathway; Glycine, serine and threonine metabolism; Lysine biosynthesis; Glyoxylate and dicarboxylate metabolism; Other carbon fixation pathways; Riboflavin metabolism; Folate biosynthesis; Nitrogen metabolism; Sulfur metabolism
